Organism: Mixta intestinalis. Proteins placed by automatic annotation (unreviewed entries).

Sub-pathway: 2-oxobutanoate from L-threonine
Step 1 of 1: threonine ammonia-lyase (EC 4.3.1.19). Genes: ilvA (C7M51_03227, A0A6P1Q2R1)
  L-threonine = 2-oxobutanoate + NH4(+) [RHEA:22108]

Sub-pathway: L-isoleucine from 2-oxobutanoate
Step 1 of 4: acetolactate synthase (EC 2.2.1.6). Genes: ilvI (C7M51_00014, A0A6P1PUE6), ilvH (C7M51_00015, A0A6P1PUM5), ilvG (C7M51_03231, A0A6P1Q4A5)
  2 pyruvate + H(+) = (2S)-2-acetolactate + CO2 [RHEA:25249]
Step 2 of 4: ketol-acid reductoisomerase (NADP(+)) (EC 1.1.1.86); ketol-acid reductoisomerase [NAD(P)(+)] (EC 1.1.1.383). Genes: ilvC (C7M51_03225, A0A6P1Q3B7)
  (2R)-2,3-dihydroxy-3-methylbutanoate + NADP(+) = (2S)-2-acetolactate + NADPH + H(+) [RHEA:22068]
  (2R,3R)-2,3-dihydroxy-3-methylpentanoate + NADP(+) = (S)-2-ethyl-2-hydroxy-3-oxobutanoate + NADPH + H(+) [RHEA:13493]
Step 3 of 4: dihydroxy-acid dehydratase (EC 4.2.1.9). Genes: ilvD (C7M51_03228, A0A6P1Q3U7)
  (2R)-2,3-dihydroxy-3-methylbutanoate = 3-methyl-2-oxobutanoate + H2O [RHEA:24809]
  (2R,3R)-2,3-dihydroxy-3-methylpentanoate = (S)-3-methyl-2-oxopentanoate + H2O [RHEA:27694]
Step 4 of 4: branched-chain-amino-acid transaminase (EC 2.6.1.42). Genes: ilvE (C7M51_03229, A0A6P1Q503)
  L-valine + 2-oxoglutarate = 3-methyl-2-oxobutanoate + L-glutamate [RHEA:24813]
  L-isoleucine + 2-oxoglutarate = (S)-3-methyl-2-oxopentanoate + L-glutamate [RHEA:24801]
  L-leucine + 2-oxoglutarate = 4-methyl-2-oxopentanoate + L-glutamate [RHEA:18321]

Pathway: L-isoleucine biosynthesis (amino-acid biosynthesis) in Mixta intestinalis.
